MapMan bin: Protein homeostasis > proteolysis > aspartic-type peptidase activities > A1-class protease (Pepsin)
Species: Glycine max
Database: MapMan bin assignment (PLAZA 5.0)
Identifier: 19.4.3.1
Parent bin: Protein homeostasis > proteolysis > aspartic-type peptidase activities

Genes assigned to this bin (150):
BG7S-1, BG7S-2, GIP1, Glyma.02G100800, Glyma.02G264400, Glyma.04G248800, Glyma.05G058900, Glyma.08G166700, Glyma.08G321500, Glyma.10G025600, Glyma.11G012900, Glyma.12G211400, Glyma.13G086200, Glyma.13G200600, Glyma.13G208100, Glyma.14G030000, Glyma.14G168500, Glyma.14G180700, Glyma.18G037100, LOC100500551, LOC100500675, LOC100527007, LOC100775446, LOC100775638, LOC100776327,
LOC100778792, LOC100779317, LOC100779619, LOC100779846, LOC100780206, LOC100781446, LOC100781790, LOC100782139, LOC100782209, LOC100782457, LOC100783051, LOC100783194, LOC100783577, LOC100783825, LOC100783835, LOC100783873, LOC100783933, LOC100784113, LOC100784561, LOC100784849, LOC100785602, LOC100787358, LOC100787493, LOC100787745, LOC100788179,
LOC100788182, LOC100788559, LOC100788618, LOC100788630, LOC100789004, LOC100789240, LOC100789696, LOC100789759, LOC100790081, LOC100790299, LOC100790610, LOC100790706, LOC100791135, LOC100791245, LOC100791299, LOC100791511, LOC100792305, LOC100792722, LOC100793160, LOC100794269, LOC100795803, LOC100796053, LOC100796332, LOC100796435, LOC100796818,
LOC100797018, LOC100797328, LOC100797345, LOC100797737, LOC100798064, LOC100798300, LOC100798398, LOC100798596, LOC100800174, LOC100800576, LOC100800705, LOC100800879, LOC100801186, LOC100801598, LOC100801883, LOC100803089, LOC100803640, LOC100804123, LOC100804140, LOC100804147, LOC100804268, LOC100804768, LOC100805619, LOC100805699, LOC100805846,
LOC100805927, LOC100806197, LOC100806271, LOC100806624, LOC100806719, LOC100806957, LOC100807221, LOC100807749, LOC100807884, LOC100808163, LOC100808171, LOC100808552, LOC100809052, LOC100809706, LOC100809815, LOC100809988, LOC100810006, LOC100810687, LOC100810876, LOC100811009, LOC100811294, LOC100811632, LOC100812061, LOC100812524, LOC100812865,
LOC100813686, LOC100814140, LOC100814607, LOC100814747, LOC100816307, LOC100816924, LOC100817311, LOC100818203, LOC100818365, LOC100818540, LOC100818868, LOC100819172, LOC100819698, LOC100819708, LOC100820394, LOC102663191, LOC102663535, LOC102663677, LOC102668643, LOC106799740, LOC547874, LOC547943, LOC547993, SOYAP1, SOYAP2
